Other Amino Acid Metabolism in Roseivirga seohaensis SW 152
Subsystem of EMBL GEMs Roseivirga seohaensis SW 152, a genome-scale metabolic model of Roseivirga seohaensis SW 152. It holds 3 reactions and 3 genes.
The model file names no subsystems; reactions are grouped by the subsystem or pathway that their identifiers have in BiGG, VMH, KEGG or MetaCyc, so a group may be only a fragment of its pathway.

reaction | equation | compartment | EC | gene rule | PMID
CHOLD: Choline dehydrogenase | Choline + NAD+ => Betaine aldehyde + H+ + NADH | cytosol | 1.1.1.1 | WP_053224117.1 | -
DALAOX: D amino acid oxidase | D-Alanine + H2O + O2 => Hydrogen peroxide + Ammonium + Pyruvate | cytosol | 1.4.3.3 | WP_062299396.1 | -
GTMLT: G glutamyltransferase | L-Alanine + Reduced glutathione => Cys-Gly + 5 L Glutamyl L alanine | cytosol | 2.3.2.2 | WP_062302637.1 | -